Pathway: Cobalamin transport and metabolism - Candidatus Promineifilum breve
KEGG pathway pbf04980
Organism: Candidatus Promineifilum breve (Prokaryotes > Bacteria > Chloroflexota > Promineifilum)
Genes are placed on KEGG's reference pathway by orthology. The organism may not use every step.
Class: Organismal Systems > Digestive system

Interactions and regulation (reference wiring, genes placed by orthology)
  yvqK activates Cob(II)alamin by binding.
  Cobamide coenzyme activates yliK/CFX0092_B0385 [MUT].
  Cobamide coenzyme binds CFX0092_A2019 [MMAA]/CFX0092_B0398 [MMAA].
  CFX0092_A2019 [MMAA]/CFX0092_B0398 [MMAA] binds yliK/CFX0092_B0385 [MUT].

Genes
  yvqK (CFX0092_A0374): Cob(I)yrinic acid a,c-diamide adenosyltransferase [K00798; EC 2.5.1.17]
  CFX0092_A2019: putative enzyme [K07588; EC 3.6.5.-]
  CFX0092_B0398: putative GTPase CC_2483 [K07588; EC 3.6.5.-]
  CFX0092_B0385: Methylmalonyl-CoA mutase [K01847; EC 5.4.99.2]
  yliK (CFX0092_B0389): methylmalonyl-CoA mutase [K01847; EC 5.4.99.2]
  CFX0092_A0472: conserved protein of unknown function [K00548; EC 2.1.1.13]
  metH (CFX0092_A2616): homocysteine-N5-methyltetrahydrofolate transmethylase, B12-dependent [K00548; EC 2.1.1.13]
